Organism: Physcomitrium patens
Source: MapMan bin assignment (MapMan store resource 542)

Genes assigned to this bin (2):
- pp3c19_12780v3.1
- pp3c19_12781v3.1

MapMan bin: RNA biosynthesis > DNA-dependent RNA polymerase complexes > RNA polymerase V complex > subunit NRPE7
Identifier: 15.1.5.6
Parent bin: RNA biosynthesis > DNA-dependent RNA polymerase complexes > RNA polymerase V complex
